One subsystem of EMBL GEMs Paenibacillus macerans 8244, a genome-scale metabolic model of Paenibacillus macerans 8244: 117 reactions and 167 genes.
The model file names no subsystems; reactions are grouped by the subsystem or pathway that their identifiers have in BiGG, VMH, KEGG or MetaCyc, so a group may be only a fragment of its pathway.

1. 2  hydroxymethyl phenol transport inout via proton symport
   H+ [extracellular space] + 2 Hydroxymethyl phenol [extracellular space] <-> H+ [cytosol] + 2 Hydroxymethyl phenol [cytosol]

2. 2 Phosphoglycolate transport inout via proton symport
   H+ [extracellular space] + 2-Phosphoglycolate [extracellular space] <-> 2-Phosphoglycolate [cytosol] + H+ [cytosol]

3. 3  AMP transport inout via proton symport
   3'-AMP [extracellular space] + H+ [extracellular space] <-> H+ [cytosol] + 3'-AMP [cytosol]

4. 3  CMP transport in via proton symport
   3'-cmp [extracellular space] + H+ [extracellular space] <-> H+ [cytosol] + 3'-cmp [cytosol]

5. Guanosine 3  phsophate transport inout via proton symport
   3'-GMP [extracellular space] + H+ [extracellular space] <-> H+ [cytosol] + 3'-GMP [cytosol]

6. 3  UMP transport in via proton symport
   3'-UMP [extracellular space] + H+ [extracellular space] <-> H+ [cytosol] + 3'-UMP [cytosol]

7. L arabinitol transport via passive diffusion
   L Arabinitol [extracellular space] <-> L Arabinitol [cytosol]

8. 4 aminobenzoate extracellular to cytosol
   4-Aminobenzoate [extracellular space] <-> 4-Aminobenzoate [cytosol]

9. L-arabinose transport via ABC system, EC 3.6.3.17
   ATP [cytosol] + H2O [cytosol] + L-Arabinose [extracellular space] -> ADP [cytosol] + L-Arabinose [cytosol] + H+ [cytosol] + Phosphate [cytosol]
   Genes: DYE26_RS02170 [WP_051985381_1] or (DYE26_RS32625 [WP_036621011_1] and DYE26_RS32630 [WP_036621013_1] and DYE26_RS32635 [WP_036621016_1])

10. L-arabinose transport via proton symport
   L-Arabinose [extracellular space] + H+ [extracellular space] <-> L-Arabinose [cytosol] + H+ [cytosol]
   Genes: DYE26_RS02490 [WP_036621919_1] or DYE26_RS05320 [WP_036622822_1]

11. Arbutin transport via PEPPyr PTS
   Phosphoenolpyruvate [cytosol] + Arbutin [extracellular space] -> Arbutin 6-phosphate [cytosol] + Pyruvate [cytosol]
   Genes: ptsP [WP_036624028_1] and DYE26_RS10720 [WP_036624029_1] and DYE26_RS19605 [WP_036626467_1]

12. Beta Alanine transport in via proton symport
   Beta-Alanine [extracellular space] + H+ [extracellular space] -> Beta-Alanine [cytosol] + H+ [cytosol]
   Genes: DYE26_RS15415 [WP_036625213_1]

13. R R  butanediol transport
   R R 2 3 Butanediol [cytosol] <-> R R 2 3 Butanediol [extracellular space]

14. Butanesulfonate transport via ABC system
   ATP [cytosol] + H2O [cytosol] + Butanesulfonate [extracellular space] -> ADP [cytosol] + H+ [cytosol] + Phosphate [cytosol] + Butanesulfonate [cytosol]
   Genes: DYE26_RS14925 [WP_036625044_1] and WP_082207833.1 and DYE26_RS10305 [WP_082207834_1]

15. Cadmium transport out via ABC system, EC 3.6.3.46
   ATP [cytosol] + Cadmium [cytosol] + H2O [cytosol] -> ADP [cytosol] + H+ [cytosol] + Phosphate [cytosol] + Cadmium [extracellular space]
   Genes: DYE26_RS10565 [WP_036624005_1] or DYE26_RS28290 [WP_036627530_1]

16. Cadminum transport out via antiport
   Cadmium [cytosol] + H+ [extracellular space] + Potassium [extracellular space] -> H+ [cytosol] + Potassium [cytosol] + Cadmium [extracellular space]
   Genes: DYE26_RS21140 [WP_036626874_1]

17. Choline transport via ABC system
   ATP [cytosol] + H2O [cytosol] + Choline [extracellular space] -> ADP [cytosol] + Choline [cytosol] + H+ [cytosol] + Phosphate [cytosol]
   Genes: phnE [WP_036618955_1] and DYE26_RS18810 [WP_036626297_1]

18. Choline sulfate transport in via ABC system
   ATP [cytosol] + H2O [cytosol] + Choline sulfate [extracellular space] -> ADP [cytosol] + H+ [cytosol] + Phosphate [cytosol] + Choline sulfate [cytosol]

19. Chromate transport out via proton antiport
   H+ [extracellular space] + Chromate [cytosol] -> H+ [cytosol] + Chromate [extracellular space]
   Genes: DYE26_RS10210 [WP_036623954_1]

20. Cytosine transport in via proton symport
   Cytosine [extracellular space] + H+ [extracellular space] -> Cytosine [cytosol] + H+ [cytosol]
   Genes: DYE26_RS29185 [WP_036619923_1] or DYE26_RS10665 [WP_051985544_1]

21. Copper export via ATPase, EC 3.6.3.4
   ATP [cytosol] + Cu2+ [cytosol] + H2O [cytosol] -> ADP [cytosol] + H+ [cytosol] + Phosphate [cytosol] + Cu2+ [extracellular space]
   Genes: WP_082207950.1 or WP_082207951.1

22. D-alanine transport via proton symport
   D-Alanine [extracellular space] + H+ [extracellular space] <-> D-Alanine [cytosol] + H+ [cytosol]
   Genes: DYE26_RS24035 [WP_036618431_1]

23. Dodecanoate transport via proton symport
   Dodecanoate (n-C12:0) [periplasm] + H+ [periplasm] -> Dodecanoate (n-C12:0) [cytosol] + H+ [cytosol]

24. Dextrin transport in via proton symport
   H+ [extracellular space] + Dextrin [extracellular space] -> H+ [cytosol] + Dextrin [cytosol]

25. Dipeptide transport via ABC system  cgly
   ATP [cytosol] + H2O [cytosol] + Cys-Gly [extracellular space] -> ADP [cytosol] + Cys-Gly [cytosol] + H+ [cytosol] + Phosphate [cytosol]
   Genes: DYE26_RS00725 [WP_036621372_1] and DYE26_RS00730 [WP_036621374_1] and WP_036621376.1 and DYE26_RS00740 [WP_036621377_1]

26. D-serine transport via proton symport
   H+ [extracellular space] + D-Serine [extracellular space] <-> H+ [cytosol] + D-Serine [cytosol]
   Genes: DYE26_RS24035 [WP_036618431_1]

27. Iron (II) transport via ABC system
   ATP [cytosol] + H2O [cytosol] + Fe2+ [extracellular space] -> ADP [cytosol] + Fe2+ [cytosol] + H+ [cytosol] + Phosphate [cytosol]
   Genes: ychF [WP_036619189_1] or obgE [WP_036620520_1] or feoB [WP_036624915_1] or (DYE26_RS04595 [WP_036622588_1] and DYE26_RS04600 [WP_082207752_1] and WP_082208044.1)

28. Iron (III) transport via ABC system, EC 3.6.3.30
   ATP [cytosol] + H2O [cytosol] + Fe3+ [extracellular space] -> ADP [cytosol] + Fe3+ [cytosol] + H+ [cytosol] + Phosphate [cytosol]
   Genes: (DYE26_RS08810 [WP_036623713_1] and DYE26_RS10850 [WP_036624050_1] and DYE26_RS17800 [WP_036625934_1]) or (DYE26_RS08810 [WP_036623713_1] and DYE26_RS11425 [WP_036624141_1] and DYE26_RS17800 [WP_036625934_1]) or (DYE26_RS08810 [WP_036623713_1] and DYE26_RS17800 [WP_036625934_1] and DYE26_RS17790 [WP_051985692_1]) or (DYE26_RS10850 [WP_036624050_1] and DYE26_RS11420 [WP_036624140_1] and DYE26_RS17800 [WP_036625934_1]) or (DYE26_RS10850 [WP_036624050_1] and DYE26_RS17795 [WP_036625933_1] and DYE26_RS17800 [WP_036625934_1]) or (DYE26_RS10850 [WP_036624050_1] and DYE26_RS17800 [WP_036625934_1] and DYE26_RS17780 [WP_036628780_1]) or (DYE26_RS11420 [WP_036624140_1] and DYE26_RS11425 [WP_036624141_1] and DYE26_RS17800 [WP_036625934_1]) or (DYE26_RS11420 [WP_036624140_1] and DYE26_RS17800 [WP_036625934_1] and DYE26_RS17790 [WP_051985692_1]) or (DYE26_RS11425 [WP_036624141_1] and DYE26_RS17795 [WP_036625933_1] and DYE26_RS17800 [WP_036625934_1]) or (DYE26_RS11425 [WP_036624141_1] and DYE26_RS17800 [WP_036625934_1] and DYE26_RS17780 [WP_036628780_1]) or (DYE26_RS17795 [WP_036625933_1] and DYE26_RS17800 [WP_036625934_1] and DYE26_RS17790 [WP_051985692_1]) or (DYE26_RS17800 [WP_036625934_1] and DYE26_RS17780 [WP_036628780_1] and DYE26_RS17790 [WP_051985692_1])

29. Ferric iron uptake, plasma membrane
   Fe3+ [extracellular space] -> Fe3+ [cytosol]
   Genes: efeO [WP_036620393_1] and WP_051985830.1 and efeB [WP_082207698_1]

30. Iron  III  dicitrate transport via ABC system
   ATP [cytosol] + H2O [cytosol] + 2 Citrate [extracellular space] + Fe3+ [extracellular space] -> ADP [cytosol] + 2 Citrate [cytosol] + Fe3+ [cytosol] + H+ [cytosol] + Phosphate [cytosol]
   Genes: DYE26_RS04890 [WP_036622677_1] and DYE26_RS04895 [WP_036622679_1] and DYE26_RS04900 [WP_036622681_1]

31. Formate transport in via proton symport
   Formate [extracellular space] + H+ [extracellular space] -> Formate [cytosol] + H+ [cytosol]
   Genes: DYE26_RS26075 [WP_036619166_1]

32. D-fructose transport via PEP:Pyr PTS
   Phosphoenolpyruvate [cytosol] + D-Fructose [extracellular space] -> D-Fructose 1-phosphate [cytosol] + Pyruvate [cytosol]
   Genes: DYE26_RS28860 [WP_036619812_1] or (DYE26_RS28860 [WP_036619812_1] and ptsP [WP_036624028_1] and DYE26_RS10720 [WP_036624029_1])

33. D-galactose transport via ABC system, EC 3.6.3.17
   ATP [cytosol] + H2O [cytosol] + D-Galactose [extracellular space] -> ADP [cytosol] + D-Galactose [cytosol] + H+ [cytosol] + Phosphate [cytosol]
   Genes: DYE26_RS08920 [WP_036623731_1]

34. Galactarate transport in via proton symport
   H+ [extracellular space] + D Galactarate [extracellular space] -> H+ [cytosol] + D Galactarate [cytosol]
   Genes: DYE26_RS01210 [WP_036621507_1]

35. D galactose transport in via proton symport
   D-Galactose [extracellular space] + H+ [extracellular space] -> D-Galactose [cytosol] + H+ [cytosol]
   Genes: DYE26_RS02490 [WP_036621919_1]

36. Galactitol transport via PEP:Pyr PTS
   Phosphoenolpyruvate [cytosol] + Galactitol [extracellular space] -> Galactitol 1-phosphate [cytosol] + Pyruvate [cytosol]

37. D-galacturonate transport via proton symport, reversible
   D-Galacturonate [extracellular space] + H+ [extracellular space] <-> D-Galacturonate [cytosol] + H+ [cytosol]
   Genes: DYE26_RS05190 [WP_036622778_1] or DYE26_RS10055 [WP_036623929_1] or WP_082208027.1

38. D-glucosamine transport via PEP:Pyr PTS
   Phosphoenolpyruvate [cytosol] + D-Glucosamine [extracellular space] -> D-Glucosamine 6-phosphate [cytosol] + Pyruvate [cytosol]
   Genes: DYE26_RS30135 [WP_036620218_1] and ptsP [WP_036624028_1] and DYE26_RS10720 [WP_036624029_1]

39. D-glucose transport via ABC system, EC 3.6.3.17
   ATP [cytosol] + H2O [cytosol] + D-Glucose [extracellular space] -> ADP [cytosol] + D-Glucose [cytosol] + H+ [cytosol] + Phosphate [cytosol]
   Genes: DYE26_RS25370 [WP_036618973_1] and DYE26_RS16955 [WP_036625674_1] and WP_036628741.1

40. D gluconate transport via proton symport
   H+ [extracellular space] + D Gluconate [extracellular space] -> H+ [cytosol] + D Gluconate [cytosol]
   Genes: DYE26_RS13180 [WP_036624507_1]

41. D-gluconate transport via proton symport, reversible
   D-Gluconate [extracellular space] + H+ [extracellular space] <-> D-Gluconate [cytosol] + H+ [cytosol]
   Genes: DYE26_RS08650 [WP_036623663_1]

42. D-glucose transport via PEP:Pyr PTS
   Phosphoenolpyruvate [cytosol] + D-Glucose [extracellular space] -> D-Glucose 6-phosphate [cytosol] + Pyruvate [cytosol]
   Genes: ptsG [WP_036620723_1] and ptsP [WP_036624028_1] and DYE26_RS10720 [WP_036624029_1]

43. D-glucuronate transport via proton symport, reversible
   D-Glucuronate [extracellular space] + H+ [extracellular space] <-> D-Glucuronate [cytosol] + H+ [cytosol]
   Genes: DYE26_RS05190 [WP_036622778_1] or DYE26_RS10055 [WP_036623929_1] or kdgT [WP_036626681_1] or WP_082208027.1

44. L-glutamine transport via ABC system, EC 3.6.3.21
   ATP [cytosol] + H2O [cytosol] + L-Glutamine [extracellular space] -> ADP [cytosol] + L-Glutamine [cytosol] + H+ [cytosol] + Phosphate [cytosol]
   Genes: (DYE26_RS05005 [WP_036622713_1] and DYE26_RS05010 [WP_036622715_1] and DYE26_RS05015 [WP_036622718_1] and DYE26_RS05020 [WP_036622720_1]) or (DYE26_RS17540 [WP_036625865_1] and DYE26_RS17545 [WP_036625868_1] and DYE26_RS17550 [WP_036625870_1] and DYE26_RS17555 [WP_036625872_1])

45. L-glutamate transport via ABC system, EC 3.6.3.21
   ATP [cytosol] + H2O [cytosol] + L-Glutamate [extracellular space] -> ADP [cytosol] + L-Glutamate [cytosol] + H+ [cytosol] + Phosphate [cytosol]
   Genes: DYE26_RS06510 [WP_036623053_1] and DYE26_RS06515 [WP_036623054_1]

46. Glucan transport via ATP transporter
   ATP [cytosol] + H2O [cytosol] + Beta-1,3/1,4-glucan (Barley, n=6, Glc beta1->3,4 Glc) [extracellular space] -> ADP [cytosol] + H+ [cytosol] + Phosphate [cytosol] + Beta-1,3/1,4-glucan (Barley, n=6, Glc beta1->3,4 Glc) [cytosol]

47. Glucan transport via ATP transporter
   ATP [cytosol] + H2O [cytosol] + Beta-1,3/1,4-glucan (Barley, n=4, Glc beta1->3,4 Glc) [extracellular space] -> ADP [cytosol] + H+ [cytosol] + Phosphate [cytosol] + Beta-1,3/1,4-glucan (Barley, n=4, Glc beta1->3,4 Glc) [cytosol]

48. Na+/glutamate symport
   L-Glutamate [extracellular space] + Sodium [extracellular space] -> L-Glutamate [cytosol] + Sodium [cytosol]
   Genes: DYE26_RS19940 [WP_036626541_1]

49. Glycine betaine transport via ABC system
   ATP [cytosol] + H2O [cytosol] + Glycine betaine [extracellular space] -> ADP [cytosol] + Glycine betaine [cytosol] + H+ [cytosol] + Phosphate [cytosol]
   Genes: (phnE [WP_036618955_1] and DYE26_RS18810 [WP_036626297_1]) or (DYE26_RS15430 [WP_036625217_1] and DYE26_RS15440 [WP_036625219_1] and WP_036628623.1)

50. Glycine betaine transport via proton symport, reversible
   Glycine betaine [extracellular space] + H+ [extracellular space] <-> Glycine betaine [cytosol] + H+ [cytosol]
   Genes: DYE26_RS24490 [WP_036618661_1]

51. Sn-Glycerol 3-phosphate transport via ABC system, EC 3.6.3.20
   ATP [cytosol] + H2O [cytosol] + Glycerol 3-phosphate [extracellular space] -> ADP [cytosol] + Glycerol 3-phosphate [cytosol] + H+ [cytosol] + Phosphate [cytosol]
   Genes: (DYE26_RS12415 [WP_036624303_1] and DYE26_RS12420 [WP_036624305_1] and DYE26_RS12410 [WP_036628480_1]) or (DYE26_RS19970 [WP_036626549_1] and DYE26_RS19975 [WP_036626550_1] and DYE26_RS19980 [WP_036626551_1] and DYE26_RS22335 [WP_036627185_1])

52. Hexadecanoate transport via proton symport
   H+ [periplasm] + Hexadecanoate (n-C16:0) [periplasm] -> H+ [cytosol] + Hexadecanoate (n-C16:0) [cytosol]
   Genes: DYE26_RS16330 [WP_036625518_1]

53. L histidine reversible transport via proton symport
   H+ [extracellular space] + L-Histidine [extracellular space] <-> H+ [cytosol] + L-Histidine [cytosol]
   Genes: DYE26_RS28185 [WP_036619678_1]

54. Hydroquinone transport inout via proton symport
   H+ [extracellular space] + Hydroquinone [extracellular space] <-> H+ [cytosol] + Hydroquinone [cytosol]

55. L isoleucine reversible transport via proton symport
   H+ [extracellular space] + L-Isoleucine [extracellular space] <-> H+ [cytosol] + L-Isoleucine [cytosol]
   Genes: DYE26_RS19355 [WP_036626419_1] and azlC [WP_036626420_1]

56. Inositol transport in via proton symport
   H+ [extracellular space] + Myo-Inositol [extracellular space] <-> H+ [cytosol] + Myo-Inositol [cytosol]
   Genes: DYE26_RS13155 [WP_036624494_1]

57. Potassium ABC transporter, EC 3.6.3.12
   ATP [cytosol] + H2O [cytosol] + Potassium [extracellular space] -> ADP [cytosol] + H+ [cytosol] + Potassium [cytosol] + Phosphate [cytosol]
   Genes: kdpA [WP_036620150_1] and kdpB [WP_036620151_1] and kdpC [WP_036620153_1]

58. Potassium transport via uniport (facilitated diffusion)
   Potassium [extracellular space] -> Potassium [cytosol]
   Genes: DYE26_RS25250 [WP_036618934_1]

59. Lactose transport via ABC system (import)
   ATP [cytosol] + H2O [cytosol] + Lactose [extracellular space] -> ADP [cytosol] + H+ [cytosol] + Lactose [cytosol] + Phosphate [cytosol]
   Genes: (DYE26_RS04950 [WP_036622697_1] and DYE26_RS21380 [WP_036626941_1] and WP_036628348.1) or (DYE26_RS12420 [WP_036624305_1] and WP_036627255.1 and WP_036627353.1)

60. L leucine reversible transport via proton symport
   H+ [extracellular space] + L-Leucine [extracellular space] <-> H+ [cytosol] + L-Leucine [cytosol]
   Genes: DYE26_RS19355 [WP_036626419_1] and azlC [WP_036626420_1]

61. Laminoribiose transport via ABC-transporter
   ATP [cytosol] + H2O [cytosol] + Laminaribiose [extracellular space] -> ADP [cytosol] + H+ [cytosol] + Phosphate [cytosol] + Laminaribiose [cytosol]

62. L lysine transport out via proton antiport reversible
   L-Lysine [cytosol] + H+ [extracellular space] -> H+ [cytosol] + L-Lysine [extracellular space]
   Genes: DYE26_RS31165 [WP_036620557_1] or DYE26_RS19750 [WP_036626496_1]

63. L malate reversible transport via proton symport
   H+ [extracellular space] + L-Malate [extracellular space] <-> H+ [cytosol] + L-Malate [cytosol]
   Genes: DYE26_RS11120 [WP_036624090_1]

64. Namalate symporter
   L-Malate [extracellular space] + Sodium [extracellular space] -> L-Malate [cytosol] + Sodium [cytosol]
   Genes: DYE26_RS09435 [WP_036623814_1]

65. Maltose transport via ABC system, EC 3.6.3.19
   ATP [cytosol] + H2O [cytosol] + Maltose [extracellular space] -> ADP [cytosol] + H+ [cytosol] + Maltose [cytosol] + Phosphate [cytosol]
   Genes: (DYE26_RS25370 [WP_036618973_1] and DYE26_RS16955 [WP_036625674_1] and WP_036628741.1) or (DYE26_RS15930 [WP_036625396_1] and DYE26_RS18735 [WP_036626274_1] and DYE26_RS18745 [WP_036626275_1]) or (DYE26_RS19970 [WP_036626549_1] and DYE26_RS19975 [WP_036626550_1] and DYE26_RS19980 [WP_036626551_1]) or (DYE26_RS19970 [WP_036626549_1] and DYE26_RS19975 [WP_036626550_1] and DYE26_RS19980 [WP_036626551_1] and DYE26_RS22335 [WP_036627185_1])

66. MALTHPabc
   ATP [cytosol] + H2O [cytosol] + Maltoheptaose [extracellular space] -> ADP [cytosol] + H+ [cytosol] + Maltoheptaose [cytosol] + Phosphate [cytosol]
   Genes: DYE26_RS25370 [WP_036618973_1] and DYE26_RS16955 [WP_036625674_1] and WP_036628741.1

67. Mannotetraose transport via ABC transporter
   ATP [cytosol] + H2O [cytosol] + Mannotetraose [extracellular space] -> ADP [cytosol] + H+ [cytosol] + Phosphate [cytosol] + Mannotetraose [cytosol]

68. L-methionine transport via ABC system
   ATP [cytosol] + H2O [cytosol] + L-Methionine [extracellular space] -> ADP [cytosol] + H+ [cytosol] + L-Methionine [cytosol] + Phosphate [cytosol]
   Genes: (DYE26_RS29645 [WP_036620055_1] and DYE26_RS10950 [WP_036624067_1] and DYE26_RS10965 [WP_036624070_1]) or (DYE26_RS29650 [WP_036620058_1] and DYE26_RS29655 [WP_036620060_1] and DYE26_RS10970 [WP_036628404_1])

69. L methionine S oxide transport via ABC system
   ATP [cytosol] + H2O [cytosol] + L Methionine S oxide [extracellular space] -> ADP [cytosol] + H+ [cytosol] + Phosphate [cytosol] + L Methionine S oxide [cytosol]
   Genes: DYE26_RS29645 [WP_036620055_1] and DYE26_RS10950 [WP_036624067_1] and DYE26_RS10965 [WP_036624070_1]

70. Magnesium transport in/out via permease (no H+)
   Magnesium [extracellular space] -> Magnesium [cytosol]
   Genes: corA [WP_036624882_1] or corA [WP_036625798_1]

71. Manganese transport via ABC system, EC 3.6.3.35
   ATP [cytosol] + H2O [cytosol] + Mn2+ [extracellular space] -> ADP [cytosol] + H+ [cytosol] + Mn2+ [cytosol] + Phosphate [cytosol]
   Genes: (DYE26_RS01795 [WP_036621704_1] and DYE26_RS09510 [WP_036623825_1]) or (DYE26_RS29535 [WP_036620029_1] and DYE26_RS29545 [WP_036620030_1] and DYE26_RS29540 [WP_036627617_1] and DYE26_RS29530 [WP_051985285_1])

72. Mannitol transport via PEP:Pyr PTS
   Phosphoenolpyruvate [cytosol] + D-Mannitol [extracellular space] -> D-Mannitol 1-phosphate [cytosol] + Pyruvate [cytosol]
   Genes: ptsP [WP_036624028_1] and DYE26_RS10720 [WP_036624029_1] and DYE26_RS31520 [WP_051985322_1]

73. Manganese transport in via proton symport
   H+ [extracellular space] + Mn2+ [extracellular space] -> H+ [cytosol] + Mn2+ [cytosol]
   Genes: WP_082207838.1

74. Molybdate transport via ABC system, EC 3.6.3.29
   ATP [cytosol] + H2O [cytosol] + Molybdate [extracellular space] -> ADP [cytosol] + H+ [cytosol] + Molybdate [cytosol] + Phosphate [cytosol]
   Genes: DYE26_RS17775 [WP_036625931_1] or (DYE26_RS09035 [WP_036623750_1] and modA [WP_036623751_1] and modB [WP_036623752_1])

75. Methanesulfonate transport via ABC system
   ATP [cytosol] + H2O [cytosol] + Methanesulfonate [extracellular space] -> ADP [cytosol] + H+ [cytosol] + Methanesulfonate [cytosol] + Phosphate [cytosol]
   Genes: DYE26_RS14925 [WP_036625044_1] and WP_082207833.1 and DYE26_RS10305 [WP_082207834_1]

76. Ammonia ireversible transport (periplasm)
   H+ [periplasm] + Ammonium [periplasm] -> H+ [cytosol] + Ammonium [cytosol]
   Genes: DYE26_RS12160 [WP_036624254_1]

77. Nickel transport via ABC system, EC 3.6.3.24
   ATP [cytosol] + H2O [cytosol] + Nickel [extracellular space] -> ADP [cytosol] + H+ [cytosol] + Nickel [cytosol] + Phosphate [cytosol]
   Genes: nikB [WP_036620594_1] and nikC [WP_036620596_1] and DYE26_RS11220 [WP_036624106_1] and WP_082207857.1 and WP_082208069.1

78. Nitrate transport in via proton symport
   H+ [extracellular space] + Nitrate [extracellular space] -> H+ [cytosol] + Nitrate [cytosol]
   Genes: DYE26_RS20620 [WP_036626702_1]

79. O-antigen unit (O5) translocase
   H+ [periplasm] + Undecaprenyl diphosphate galactose-rhamnose-mannose-abequose-acetyl [cytosol] -> H+ [cytosol] + Undecaprenyl diphosphate galactose-rhamnose-mannose-abequose-acetyl [periplasm]

80. O-antigen unit (O5) translocase
   Undecaprenyl diphosphate galactose-rhamnose-mannose-abequose-acetyl [periplasm] -> Undecaprenyl diphosphate galactose-rhamnose-mannose-abequose-acetyl [extracellular space]

81. Octadecanoate transport via proton symport
   H+ [periplasm] + Octadecanoate (n-C18:0) [periplasm] -> H+ [cytosol] + Octadecanoate (n-C18:0) [cytosol]

82. Octadecenoate transport via proton symport
   H+ [periplasm] + Octadecenoate (n-C18:1) [periplasm] -> H+ [cytosol] + Octadecenoate (n-C18:1) [cytosol]

83. L phenylalanine reversible transport via proton symport
   H+ [extracellular space] + L-Phenylalanine [extracellular space] <-> H+ [cytosol] + L-Phenylalanine [cytosol]
   Genes: DYE26_RS28185 [WP_036619678_1] or DYE26_RS15415 [WP_036625213_1]

84. Phosphate transport via ABC system, EC 3.6.3.27
   ATP [cytosol] + H2O [cytosol] + Phosphate [extracellular space] -> ADP [cytosol] + H+ [cytosol] + 2 Phosphate [cytosol]
   Genes: pstB [WP_036624370_1] or (pstB [WP_036624355_1] and pstA [WP_036624356_1] and pstC [WP_036624357_1] and DYE26_RS12660 [WP_036624359_1] and pstB [WP_036624370_1])

85. Phosphate transport in/out via three Na+ symporter
   3 Sodium [extracellular space] + Phosphate [extracellular space] -> 3 Sodium [cytosol] + Phosphate [cytosol]
   Genes: DYE26_RS00425 [WP_051985363_1]

86. L-proline transport via ABC system
   ATP [cytosol] + H2O [cytosol] + L-Proline [extracellular space] -> ADP [cytosol] + H+ [cytosol] + Phosphate [cytosol] + L-Proline [cytosol]
   Genes: phnE [WP_036618955_1] and DYE26_RS18810 [WP_036626297_1]

87. Putrescine transport via ABC system, EC 3.6.3.31
   ATP [cytosol] + H2O [cytosol] + Putrescine [extracellular space] -> ADP [cytosol] + H+ [cytosol] + Phosphate [cytosol] + Putrescine [cytosol]
   Genes: DYE26_RS26260 [WP_036619208_1] and DYE26_RS22000 [WP_036627095_1] and DYE26_RS22005 [WP_036627096_1] and DYE26_RS22010 [WP_036627098_1]

88. Agmatine/putrescine antiporter (periplasm)
   Putrescine [cytosol] + Agmatine [periplasm] <-> Agmatine [cytosol] + Putrescine [periplasm]
   Genes: DYE26_RS28185 [WP_036619678_1] or DYE26_RS15415 [WP_036625213_1]

89. Salicin transport via PEP:Pyr PTS
   Phosphoenolpyruvate [cytosol] + Salicin [extracellular space] -> Pyruvate [cytosol] + Salicin 6-phosphate [cytosol]
   Genes: ptsP [WP_036624028_1] and DYE26_RS10720 [WP_036624029_1] and DYE26_RS19605 [WP_036626467_1]

90. L serine reversible transport via proton symport
   H+ [extracellular space] + L-Serine [extracellular space] <-> H+ [cytosol] + L-Serine [cytosol]
   Genes: DYE26_RS24035 [WP_036618431_1]

91. Sulfate transport in via proton symport
   H+ [extracellular space] + Sulfate [extracellular space] -> H+ [cytosol] + Sulfate [cytosol]
   Genes: DYE26_RS18100 [WP_036626029_1] or WP_082207668.1

92. Spermidine transport via ABC system, EC 3.6.3.31
   ATP [cytosol] + H2O [cytosol] + Spermidine [extracellular space] -> ADP [cytosol] + H+ [cytosol] + Phosphate [cytosol] + Spermidine [cytosol]
   Genes: DYE26_RS26260 [WP_036619208_1] and DYE26_RS22000 [WP_036627095_1] and DYE26_RS22005 [WP_036627096_1] and DYE26_RS22010 [WP_036627098_1]

93. Sulfur diffusion
   Sulfur [extracellular space] <-> Sulfur [cytosol]
   Genes: none (spontaneous)

94. Sucrose transport via PEP:Pyr PTS
   Phosphoenolpyruvate [cytosol] + Sucrose [extracellular space] -> Pyruvate [cytosol] + Sucrose 6-phosphate [cytosol]
   Genes: DYE26_RS01545 [WP_036621624_1] and ptsP [WP_036624028_1] and DYE26_RS10720 [WP_036624029_1]

95. Trehalose  transport via ABC system
   ATP [cytosol] + H2O [cytosol] + Trehalose [extracellular space] -> ADP [cytosol] + H+ [cytosol] + Phosphate [cytosol] + Trehalose [cytosol]
   Genes: DYE26_RS25370 [WP_036618973_1] and DYE26_RS16955 [WP_036625674_1] and WP_036628741.1

96. L tryptophan reversible transport via proton symport
   H+ [extracellular space] + L-Tryptophan [extracellular space] <-> H+ [cytosol] + L-Tryptophan [cytosol]
   Genes: DYE26_RS28185 [WP_036619678_1]

97. Tetradecanoate transport via proton symport
   H+ [periplasm] + Tetradecanoate (n-C14:0) [periplasm] -> H+ [cytosol] + Tetradecanoate (n-C14:0) [cytosol]

98. L tyrosine reversible transport via proton symport
   H+ [extracellular space] + L-Tyrosine [extracellular space] <-> H+ [cytosol] + L-Tyrosine [cytosol]
   Genes: DYE26_RS28185 [WP_036619678_1] or DYE26_RS15415 [WP_036625213_1]

99. Uracil transport in via proton symport
   H+ [extracellular space] + Uracil [extracellular space] -> H+ [cytosol] + Uracil [cytosol]
   Genes: uraA [WP_036620640_1]

100. Urate permease
   H+ [extracellular space] + Urate [extracellular space] <-> H+ [cytosol] + Urate [cytosol]
   Genes: DYE26_RS18880 [WP_036628830_1]

101. L valine reversible transport via proton symport
   H+ [extracellular space] + L-Valine [extracellular space] <-> H+ [cytosol] + L-Valine [cytosol]
   Genes: DYE26_RS19355 [WP_036626419_1] and azlC [WP_036626420_1]

102. Xanthine transport in via proton symport
   H+ [extracellular space] + Xanthine [extracellular space] -> H+ [cytosol] + Xanthine [cytosol]
   Genes: DYE26_RS21865 [WP_036627060_1] or DYE26_RS18880 [WP_036628830_1]

103. Xylotriose ABC transport
   ATP [cytosol] + H2O [cytosol] + Xylotriose [extracellular space] -> ADP [cytosol] + H+ [cytosol] + Phosphate [cytosol] + Xylotriose [cytosol]

104. D-xylose transport via ABC system
   ATP [cytosol] + H2O [cytosol] + D-Xylose [extracellular space] -> ADP [cytosol] + H+ [cytosol] + Phosphate [cytosol] + D-Xylose [cytosol]
   Genes: (DYE26_RS25370 [WP_036618973_1] and DYE26_RS16955 [WP_036625674_1] and WP_036628741.1) or (DYE26_RS16555 [WP_036625582_1] and xylF [WP_036625583_1] and DYE26_RS16560 [WP_036628717_1])

105. Oligo-xylan ABC transport
   ATP [cytosol] + H2O [cytosol] + Xylan (4 backbone units, 1 glcur side chain) [extracellular space] -> ADP [cytosol] + H+ [cytosol] + Phosphate [cytosol] + Xylan (4 backbone units, 1 glcur side chain) [cytosol]

106. Xylobiose ABC transport
   ATP [cytosol] + H2O [cytosol] + Xylobiose [extracellular space] -> ADP [cytosol] + H+ [cytosol] + Phosphate [cytosol] + Xylobiose [cytosol]

107. D-xylose transport in via proton symport
   H+ [extracellular space] + D-Xylose [extracellular space] -> H+ [cytosol] + D-Xylose [cytosol]
   Genes: DYE26_RS02490 [WP_036621919_1]

108. Calcium efflux  via ABC system, EC 3.6.3, 3.6.3.8
   ATP [cytosol] + Calcium [cytosol] + H2O [cytosol] -> ADP [cytosol] + H+ [cytosol] + Phosphate [cytosol] + Calcium [extracellular space]
   Genes: DYE26_RS01415 [WP_036621595_1]

109. Citrate transport in via Ca complex
   Calcium [extracellular space] + Citrate [extracellular space] + H+ [extracellular space] -> Calcium [cytosol] + Citrate [cytosol] + H+ [cytosol]
   Genes: DYE26_RS16415 [WP_036625549_1]

110. Cobalt transport via ABC system
   ATP [cytosol] + H2O [cytosol] + Co2+ [extracellular space] -> ADP [cytosol] + Co2+ [cytosol] + H+ [cytosol] + Phosphate [cytosol]
   Genes: (DYE26_RS30405 [WP_036620320_1] and DYE26_RS30410 [WP_036620325_1]) or (DYE26_RS19005 [WP_036626359_1] and DYE26_RS19015 [WP_036626360_1] and WP_082207939.1)

111. Cobalt (Co+2) transport via diffusion (extracellular to cytoplasm)
   Co2+ [cytosol] <-> Co2+ [extracellular space]
   Genes: corA [WP_036624882_1]

112. Nitrite transport in via proton symport, reversible
   H+ [extracellular space] + Nitrite [extracellular space] <-> H+ [cytosol] + Nitrite [cytosol]
   Genes: DYE26_RS01710 [WP_036621672_1] or DYE26_RS20280 [WP_036626621_1]

113. Nitrite transport out via proton antiport
   Nitrite [cytosol] + H+ [extracellular space] -> H+ [cytosol] + Nitrite [extracellular space]
   Genes: DYE26_RS20280 [WP_036626621_1] or DYE26_RS05180 [WP_036628104_1]

114. D-ribose transport via ABC system, EC 3.6.3.17
   ATP [cytosol] + H2O [cytosol] + D-Ribose [extracellular space] -> ADP [cytosol] + H+ [cytosol] + Phosphate [cytosol] + D-Ribose [cytosol]
   Genes: (DYE26_RS25370 [WP_036618973_1] and DYE26_RS16955 [WP_036625674_1] and WP_036628741.1) or (fucU [WP_036620985_1] and DYE26_RS13210 [WP_036624515_1] and DYE26_RS13215 [WP_036624518_1] and rbsB [WP_036624520_1])

115. D ribose transport out via ABC system
   ATP [cytosol] + H2O [cytosol] + D-Ribose [cytosol] -> ADP [cytosol] + H+ [cytosol] + Phosphate [cytosol] + D-Ribose [extracellular space]
   Genes: fucU [WP_036620985_1] and DYE26_RS13210 [WP_036624515_1] and DYE26_RS13215 [WP_036624518_1] and rbsB [WP_036624520_1]

116. Zinc transport out via antiport
   Zinc [cytosol] + H+ [extracellular space] + Potassium [extracellular space] -> H+ [cytosol] + Potassium [cytosol] + Zinc [extracellular space]
   Genes: DYE26_RS21140 [WP_036626874_1]

117. Zinc transport via ABC system, EC 3.6.3.5
   ATP [cytosol] + H2O [cytosol] + Zinc [extracellular space] -> ADP [cytosol] + H+ [cytosol] + Phosphate [cytosol] + Zinc [cytosol]
   Genes: (DYE26_RS01795 [WP_036621704_1] and DYE26_RS09510 [WP_036623825_1]) or (DYE26_RS01785 [WP_036621696_1] and DYE26_RS10780 [WP_036624038_1] and DYE26_RS10785 [WP_036624039_1])

Subsystem: Transport